L-leucine biosynthesis in Bifidobacterium felsineum

Class: Amino-acid biosynthesis. Proteins placed by automatic annotation (unreviewed entries).

Sub-pathway: L-leucine from 3-methyl-2-oxobutanoate
Step 1 of 4: 2-isopropylmalate synthase (EC 2.3.3.13). Genes: leuA (CSQ86_00915, A0A2M9HLI4)
  3-methyl-2-oxobutanoate + acetyl-CoA + H2O = (2S)-2-isopropylmalate + CoA + H(+) [RHEA:21524]
Step 2 of 4: 3-isopropylmalate dehydratase (EC 4.2.1.33). Genes: leuD (CSQ86_08615, A0A2M9HI83), leuC (CSQ86_08620, A0A2M9HIC3)
  (2R,3S)-3-isopropylmalate = (2S)-2-isopropylmalate [RHEA:32287]
Step 3 of 4: 3-isopropylmalate dehydrogenase (EC 1.1.1.85). Genes: leuB (CSQ86_07705, A0A2M9HJJ6)
  (2R,3S)-3-isopropylmalate + NAD(+) = 4-methyl-2-oxopentanoate + CO2 + NADH [RHEA:32271]
Step 4 of 4: branched-chain-amino-acid transaminase (EC 2.6.1.42). Genes: CSQ86_05445 (A0A2M9HKI3)
  L-leucine + 2-oxoglutarate = 4-methyl-2-oxopentanoate + L-glutamate [RHEA:18321]
  L-isoleucine + 2-oxoglutarate = (S)-3-methyl-2-oxopentanoate + L-glutamate [RHEA:24801]
  L-valine + 2-oxoglutarate = 3-methyl-2-oxobutanoate + L-glutamate [RHEA:24813]
